Clusters of the STRING functional association network
Organism: Laodelphax striatellus
Each line gives the genes, then the name.

A0A482WFN9 (Uncharacterized protein); A0A482WFV0 (Uncharacterized protein); A0A482WGP9 (Uncharacterized protein); A0A482WH39 (Uncharacterized protein); A0A482WHS9 (Uncharacterized protein); A0A482WI57 (Uncharacterized protein); A0A482WIC7 (Uncharacterized protein); A0A482WTU0 (Uncharacterized protein); A0A482WX45 (Uncharacterized protein); A0A482X0C6 (Uncharacterized protein); A0A482X5T7 (Uncharacterized protein); A0A482X6A8 (Uncharacterized protein); A0A482X7H6 (Ig-like domain-containing protein); A0A482X8D2 (Uncharacterized protein); A0A482X8Z6 (Uncharacterized protein); A0A482XAC3 (Uncharacterized protein); A0A482XAD2 (Uncharacterized protein); A0A482XAV4 (Uncharacterized protein); A0A482XFP3 (Fe2OG dioxygenase domain-containing protein); A0A482XHA0 (Hemocyanin_M domain-containing protein); A0A482XHR1 (Uncharacterized protein); A0A482XIJ9 (Uncharacterized protein); A0A482XJY3 (Uncharacterized protein); A0A482XQ02 (Tyrosinase_Cu-bd domain-containing protein); A0A482XRG1 (Uncharacterized protein); A0A482XRI3 (Uncharacterized protein); A0A482XVT1 (Uncharacterized protein); A0A482XW49 (Uncharacterized protein) -> Cytochrome P450, E-class, group I, and Tyrosinase activity
A0A482WFN9 (Uncharacterized protein); A0A482WFV0 (Uncharacterized protein); A0A482WGP9 (Uncharacterized protein); A0A482WH39 (Uncharacterized protein); A0A482WHS9 (Uncharacterized protein); A0A482WI57 (Uncharacterized protein); A0A482WIC7 (Uncharacterized protein); A0A482WTU0 (Uncharacterized protein); A0A482WX45 (Uncharacterized protein); A0A482X5T7 (Uncharacterized protein); A0A482X8Z6 (Uncharacterized protein); A0A482XAC3 (Uncharacterized protein); A0A482XAD2 (Uncharacterized protein); A0A482XAV4 (Uncharacterized protein); A0A482XFP3 (Fe2OG dioxygenase domain-containing protein); A0A482XHA0 (Hemocyanin_M domain-containing protein); A0A482XHR1 (Uncharacterized protein); A0A482XIJ9 (Uncharacterized protein); A0A482XJY3 (Uncharacterized protein); A0A482XQ02 (Tyrosinase_Cu-bd domain-containing protein); A0A482XRG1 (Uncharacterized protein); A0A482XVT1 (Uncharacterized protein) -> Steroid hydroxylase activity, and Cytochrome P450, E-class, group I
A0A482WFV0 (Uncharacterized protein); A0A482WGP9 (Uncharacterized protein); A0A482WHS9 (Uncharacterized protein); A0A482WI57 (Uncharacterized protein); A0A482WIC7 (Uncharacterized protein); A0A482X8Z6 (Uncharacterized protein); A0A482XAC3 (Uncharacterized protein); A0A482XAD2 (Uncharacterized protein); A0A482XAV4 (Uncharacterized protein); A0A482XFP3 (Fe2OG dioxygenase domain-containing protein); A0A482XIJ9 (Uncharacterized protein); A0A482XJY3 (Uncharacterized protein); A0A482XRG1 (Uncharacterized protein); A0A482XVT1 (Uncharacterized protein) -> Mixed, incl. Steroid hydroxylase activity, and Beta-propeller repeat
A0A482WFV0 (Uncharacterized protein); A0A482WGP9 (Uncharacterized protein); A0A482WHS9 (Uncharacterized protein); A0A482WI57 (Uncharacterized protein); A0A482XAD2 (Uncharacterized protein); A0A482XFP3 (Fe2OG dioxygenase domain-containing protein) -> Mixed, incl. Steroid hydroxylase activity, and Beta-propeller repeat
A0A482WIC7 (Uncharacterized protein); A0A482XAC3 (Uncharacterized protein); A0A482XAV4 (Uncharacterized protein); A0A482XIJ9 (Uncharacterized protein); A0A482XJY3 (Uncharacterized protein) -> Steroid hydroxylase activity
A0A482WHP2 (Uncharacterized protein); A0A482WPR5 (Uncharacterized protein); A0A482WQE6 (Uncharacterized protein); A0A482XIY4 (Uncharacterized protein); A0A482XNA1 (Uncharacterized protein) -> Mixed, incl. Hemocyanin, copper containing domain, and Miscellaneous substrates
A0A482WH15 (Tubulin beta chain); A0A482WIE2 (Uncharacterized protein); A0A482WL16 (Tubulin alpha chain); A0A482WNV9 (Uncharacterized protein); A0A482XF21 (EB1 C-terminal domain-containing protein); A0A482XSS8 (CAP-Gly domain-containing protein) -> Microtubule plus-end binding, and Beta tubulin
A0A482WH55 (Uncharacterized protein); A0A482WRJ6 (Tyrosinase_Cu-bd domain-containing protein); A0A482WTS6 (Uncharacterized protein); A0A482X2H0 (Ribosomal_L7Ae domain-containing protein); A0A482X3F5 (Uncharacterized protein); A0A482X5W2 (Uncharacterized protein); A0A482X8U8 (Uncharacterized protein); A0A482XBX4 (Uncharacterized protein); A0A482XC75 (Uncharacterized protein); A0A482XE67 (Uncharacterized protein); A0A482XHB3 (AMP-binding domain-containing protein); A0A482XI28 (Uncharacterized protein); A0A482XR02 (Carrier domain-containing protein) -> Mixed, incl. Miscellaneous substrates, and Lysine biosynthesis
A0A482WRJ6 (Tyrosinase_Cu-bd domain-containing protein); A0A482WTS6 (Uncharacterized protein); A0A482XBX4 (Uncharacterized protein); A0A482XC75 (Uncharacterized protein); A0A482XHB3 (AMP-binding domain-containing protein); A0A482XR02 (Carrier domain-containing protein) -> Mixed, incl. Lysine biosynthesis, and Patched ligand maturation
A0A482WEM7 (Uncharacterized protein); A0A482WX44 (AKAP2_C domain-containing protein); A0A482WXW7 (Uncharacterized protein); A0A482WZW9 (Uncharacterized protein); A0A482XI53 (Uncharacterized protein); A0A482XMD0 (Uncharacterized protein); A0A482XNC6 (Uncharacterized protein) -> Endogenous sterols, and Cytochrome P450, E-class, group I
A0A482WE63 (FACT complex subunit SSRP1); A0A482WEI7 (Uncharacterized protein); A0A482WFF8 (Protein kinase domain-containing protein); A0A482WFR6 (Uncharacterized protein); A0A482WH56 (Transcription elongation factor 1 homolog); A0A482WHK9 (Uncharacterized protein); A0A482WI24 (Uncharacterized protein); A0A482WIT9 (Protein kinase domain-containing protein); A0A482WJJ2 (Protein kinase domain-containing protein); A0A482WK11 (Uncharacterized protein); A0A482WMF4 (Uncharacterized protein); A0A482WMJ4 (Uncharacterized protein); A0A482WML9 (DNA-directed RNA polymerase subunit); A0A482WMR9 (RTR1-type domain-containing protein); A0A482WN39 (Uncharacterized protein); A0A482WNJ7 (TFIIS N-terminal domain-containing protein); A0A482WRT5 (Protein kinase domain-containing protein); A0A482WS27 (Uncharacterized protein); A0A482WSK0 (DNA-directed RNA polymerase subunit beta); A0A482WSW6 (Chitin-binding type-2 domain-containing protein); A0A482WTJ9 (Uncharacterized protein); A0A482WV60 (HDAg domain-containing protein); A0A482WV90 (CDC73_N domain-containing protein); A0A482WVZ8 (Uncharacterized protein); A0A482WWA8 (RNA_pol_L_2 domain-containing protein); A0A482WWY0 (Uncharacterized protein); A0A482WX70 (DNA-directed RNA polymerase subunit); A0A482WXC1 (Protein kinase domain-containing protein); A0A482WZ40 (Protein kinase domain-containing protein); A0A482WZT3 (HECW_N domain-containing protein); A0A482X0U5 (Uncharacterized protein); A0A482X186 (Protein kinase domain-containing protein); A0A482X1A4 (CID domain-containing protein); A0A482X1D3 (CYCLIN domain-containing protein); A0A482X2S5 (Uncharacterized protein); A0A482X3Q6 (Uncharacterized protein); A0A482X3X7 (Uncharacterized protein); A0A482X4L6 (Transcription elongation factor spt6); A0A482X636 (Uncharacterized protein); A0A482X7J5 (S1 motif domain-containing protein); A0A482X851 (Uncharacterized protein); A0A482X8H2 (Uncharacterized protein); A0A482XA22 (Chitin-binding type-2 domain-containing protein); A0A482XA27 (Uncharacterized protein); A0A482XA99 (Uncharacterized protein); A0A482XAM7 (TPR_REGION domain-containing protein); A0A482XBI8 (RPOLD domain-containing protein); A0A482XEC8 (TFIIS N-terminal domain-containing protein); A0A482XET6 (Transcription elongation factor SPT4); A0A482XHX2 (CID domain-containing protein); A0A482XIT8 (Plus3 domain-containing protein); A0A482XIX0 (Uncharacterized protein); A0A482XJY2 (Uncharacterized protein); A0A482XL97 (DUF2236 domain-containing protein); A0A482XMG1 (Protein kinase domain-containing protein); A0A482XQQ3 (RRM domain-containing protein); A0A482XRC4 (Transcription elongation factor SPT5) -> RNA Polymerase II Transcription Elongation, and RNA polymerase II CTD heptapeptide repeat kinase activity
A0A482WE63 (FACT complex subunit SSRP1); A0A482WEI7 (Uncharacterized protein); A0A482WFR6 (Uncharacterized protein); A0A482WH56 (Transcription elongation factor 1 homolog); A0A482WHK9 (Uncharacterized protein); A0A482WI24 (Uncharacterized protein); A0A482WK11 (Uncharacterized protein); A0A482WMF4 (Uncharacterized protein); A0A482WMJ4 (Uncharacterized protein); A0A482WML9 (DNA-directed RNA polymerase subunit); A0A482WMR9 (RTR1-type domain-containing protein); A0A482WN39 (Uncharacterized protein); A0A482WSK0 (DNA-directed RNA polymerase subunit beta); A0A482WTJ9 (Uncharacterized protein); A0A482WV60 (HDAg domain-containing protein); A0A482WV90 (CDC73_N domain-containing protein); A0A482WVZ8 (Uncharacterized protein); A0A482WWA8 (RNA_pol_L_2 domain-containing protein); A0A482WWY0 (Uncharacterized protein); A0A482WX70 (DNA-directed RNA polymerase subunit); A0A482WZT3 (HECW_N domain-containing protein); A0A482X186 (Protein kinase domain-containing protein); A0A482X1A4 (CID domain-containing protein); A0A482X2S5 (Uncharacterized protein); A0A482X3Q6 (Uncharacterized protein); A0A482X3X7 (Uncharacterized protein); A0A482X4L6 (Transcription elongation factor spt6); A0A482X636 (Uncharacterized protein); A0A482X7J5 (S1 motif domain-containing protein); A0A482X851 (Uncharacterized protein); A0A482X8H2 (Uncharacterized protein); A0A482XA27 (Uncharacterized protein); A0A482XA99 (Uncharacterized protein); A0A482XAM7 (TPR_REGION domain-containing protein); A0A482XBI8 (RPOLD domain-containing protein); A0A482XEC8 (TFIIS N-terminal domain-containing protein); A0A482XET6 (Transcription elongation factor SPT4); A0A482XHX2 (CID domain-containing protein); A0A482XIT8 (Plus3 domain-containing protein); A0A482XIX0 (Uncharacterized protein); A0A482XL97 (DUF2236 domain-containing protein); A0A482XQQ3 (RRM domain-containing protein); A0A482XRC4 (Transcription elongation factor SPT5) -> RNA Polymerase II Transcription Elongation, and CID domain
A0A482WE63 (FACT complex subunit SSRP1); A0A482WEI7 (Uncharacterized protein); A0A482WH56 (Transcription elongation factor 1 homolog); A0A482WK11 (Uncharacterized protein); A0A482WMJ4 (Uncharacterized protein); A0A482WML9 (DNA-directed RNA polymerase subunit); A0A482WMR9 (RTR1-type domain-containing protein); A0A482WN39 (Uncharacterized protein); A0A482WSK0 (DNA-directed RNA polymerase subunit beta); A0A482WV90 (CDC73_N domain-containing protein); A0A482WVZ8 (Uncharacterized protein); A0A482WWA8 (RNA_pol_L_2 domain-containing protein); A0A482WWY0 (Uncharacterized protein); A0A482WX70 (DNA-directed RNA polymerase subunit); A0A482WZT3 (HECW_N domain-containing protein); A0A482X1A4 (CID domain-containing protein); A0A482X2S5 (Uncharacterized protein); A0A482X3Q6 (Uncharacterized protein); A0A482X3X7 (Uncharacterized protein); A0A482X4L6 (Transcription elongation factor spt6); A0A482X636 (Uncharacterized protein); A0A482X7J5 (S1 motif domain-containing protein); A0A482X851 (Uncharacterized protein); A0A482X8H2 (Uncharacterized protein); A0A482XA27 (Uncharacterized protein); A0A482XA99 (Uncharacterized protein); A0A482XAM7 (TPR_REGION domain-containing protein); A0A482XBI8 (RPOLD domain-containing protein); A0A482XEC8 (TFIIS N-terminal domain-containing protein); A0A482XET6 (Transcription elongation factor SPT4); A0A482XHX2 (CID domain-containing protein); A0A482XIT8 (Plus3 domain-containing protein); A0A482XL97 (DUF2236 domain-containing protein); A0A482XRC4 (Transcription elongation factor SPT5) -> RNA polymerase II complex binding, and RNA polymerase II, core complex
A0A482WE63 (FACT complex subunit SSRP1); A0A482WEI7 (Uncharacterized protein); A0A482WH56 (Transcription elongation factor 1 homolog); A0A482WK11 (Uncharacterized protein); A0A482WMJ4 (Uncharacterized protein); A0A482WML9 (DNA-directed RNA polymerase subunit); A0A482WN39 (Uncharacterized protein); A0A482WSK0 (DNA-directed RNA polymerase subunit beta); A0A482WV90 (CDC73_N domain-containing protein); A0A482WVZ8 (Uncharacterized protein); A0A482WWA8 (RNA_pol_L_2 domain-containing protein); A0A482WWY0 (Uncharacterized protein); A0A482WZT3 (HECW_N domain-containing protein); A0A482X2S5 (Uncharacterized protein); A0A482X3Q6 (Uncharacterized protein); A0A482X3X7 (Uncharacterized protein); A0A482X4L6 (Transcription elongation factor spt6); A0A482XA27 (Uncharacterized protein); A0A482XA99 (Uncharacterized protein); A0A482XAM7 (TPR_REGION domain-containing protein); A0A482XBI8 (RPOLD domain-containing protein); A0A482XEC8 (TFIIS N-terminal domain-containing protein); A0A482XET6 (Transcription elongation factor SPT4); A0A482XIT8 (Plus3 domain-containing protein); A0A482XRC4 (Transcription elongation factor SPT5) -> RNA polymerase II complex binding, and FACT complex
A0A482WE63 (FACT complex subunit SSRP1); A0A482WEI7 (Uncharacterized protein); A0A482WMJ4 (Uncharacterized protein); A0A482WML9 (DNA-directed RNA polymerase subunit); A0A482WN39 (Uncharacterized protein); A0A482WSK0 (DNA-directed RNA polymerase subunit beta); A0A482WVZ8 (Uncharacterized protein); A0A482WWA8 (RNA_pol_L_2 domain-containing protein); A0A482X2S5 (Uncharacterized protein); A0A482X3X7 (Uncharacterized protein); A0A482XA27 (Uncharacterized protein); A0A482XA99 (Uncharacterized protein); A0A482XAM7 (TPR_REGION domain-containing protein); A0A482XBI8 (RPOLD domain-containing protein); A0A482XET6 (Transcription elongation factor SPT4); A0A482XIT8 (Plus3 domain-containing protein); A0A482XRC4 (Transcription elongation factor SPT5) -> Cdc73/Paf1 complex, and RNA polymerase II, core complex
A0A482WML9 (DNA-directed RNA polymerase subunit); A0A482WSK0 (DNA-directed RNA polymerase subunit beta); A0A482WWA8 (RNA_pol_L_2 domain-containing protein); A0A482X2S5 (Uncharacterized protein); A0A482XBI8 (RPOLD domain-containing protein); A0A482XET6 (Transcription elongation factor SPT4); A0A482XRC4 (Transcription elongation factor SPT5) -> Mixed, incl. DSIF complex, and RNA polymerase, RBP11-like subunit
A0A482WE63 (FACT complex subunit SSRP1); A0A482WN39 (Uncharacterized protein); A0A482X3X7 (Uncharacterized protein); A0A482XA27 (Uncharacterized protein); A0A482XIT8 (Plus3 domain-containing protein) -> Cdc73/Paf1 complex
A0A482WMR9 (RTR1-type domain-containing protein); A0A482X1A4 (CID domain-containing protein); A0A482X851 (Uncharacterized protein); A0A482X8H2 (Uncharacterized protein); A0A482XHX2 (CID domain-containing protein); A0A482XL97 (DUF2236 domain-containing protein) -> RNA polymerase Rpb1, domain 5, and CID domain
A0A482WFR6 (Uncharacterized protein); A0A482WHK9 (Uncharacterized protein); A0A482WMF4 (Uncharacterized protein); A0A482WV60 (HDAg domain-containing protein); A0A482XQQ3 (RRM domain-containing protein) -> NELF complex
A0A482WFF8 (Protein kinase domain-containing protein); A0A482WIT9 (Protein kinase domain-containing protein); A0A482WJJ2 (Protein kinase domain-containing protein); A0A482WNJ7 (TFIIS N-terminal domain-containing protein); A0A482WRT5 (Protein kinase domain-containing protein); A0A482WS27 (Uncharacterized protein); A0A482WSW6 (Chitin-binding type-2 domain-containing protein); A0A482WXC1 (Protein kinase domain-containing protein); A0A482WZ40 (Protein kinase domain-containing protein); A0A482X0U5 (Uncharacterized protein); A0A482X1D3 (CYCLIN domain-containing protein); A0A482XA22 (Chitin-binding type-2 domain-containing protein); A0A482XJY2 (Uncharacterized protein); A0A482XMG1 (Protein kinase domain-containing protein) -> Mixed, incl. Nuclear cyclin-dependent protein kinase holoenzyme complex, and Regulation of protein localization to chromatin
A0A482WNJ7 (TFIIS N-terminal domain-containing protein); A0A482WRT5 (Protein kinase domain-containing protein); A0A482WS27 (Uncharacterized protein); A0A482WXC1 (Protein kinase domain-containing protein); A0A482WZ40 (Protein kinase domain-containing protein) -> Nuclear cyclin-dependent protein kinase holoenzyme complex
A0A482WFF8 (Protein kinase domain-containing protein); A0A482WIT9 (Protein kinase domain-containing protein); A0A482WJJ2 (Protein kinase domain-containing protein); A0A482X1D3 (CYCLIN domain-containing protein); A0A482XJY2 (Uncharacterized protein) -> RNA polymerase II CTD heptapeptide repeat kinase activity, and Cyclin/Cyclin-like subunit Ssn8
A0A482WEZ8 (ELL domain-containing protein); A0A482WGK3 (Protein kinase domain-containing protein); A0A482WH49 (Uncharacterized protein); A0A482WRW8 (ELL domain-containing protein); A0A482WSR2 (ELL domain-containing protein); A0A482X3V7 (NARG2_C domain-containing protein); A0A482X7F9 (Uncharacterized protein); A0A482X8Q1 (Protein kinase domain-containing protein); A0A482XB67 (TFIIS N-terminal domain-containing protein); A0A482XK78 (EAF domain-containing protein); A0A482XS15 (CYCLIN domain-containing protein) -> Super elongation complex, and RNA polymerase II elongation factor ELL
A0A482WGK3 (Protein kinase domain-containing protein); A0A482WH49 (Uncharacterized protein); A0A482WRW8 (ELL domain-containing protein); A0A482WSR2 (ELL domain-containing protein); A0A482XK78 (EAF domain-containing protein); A0A482XS15 (CYCLIN domain-containing protein) -> RNA polymerase II elongation factor ELL  , and Super elongation complex
A0A482WFY9 (Uncharacterized protein); A0A482WK88 (WD_REPEATS_REGION domain-containing protein); A0A482WPC3 (WD_REPEATS_REGION domain-containing protein); A0A482WQZ1 (WD_REPEATS_REGION domain-containing protein); A0A482X8P7 (Uncharacterized protein); A0A482XE17 (Uncharacterized protein); A0A482XSB6 (Uncharacterized protein) -> Mixed, incl. Transcription-coupled nucleotide-excision repair, and Domain of unknown function (DUF4062)
A0A482WET6 (Uncharacterized protein); A0A482WFL2 (Uncharacterized protein); A0A482WFV9 (RNA polymerase III subunit C3); A0A482WI84 (Uncharacterized protein); A0A482WIV8 (DNA-directed RNA polymerase subunit); A0A482WJ29 (Uncharacterized protein); A0A482WJY4 (DNA-directed RNA polymerase III subunit RPC6); A0A482WK73 (RPOLD domain-containing protein); A0A482WL55 (Uncharacterized protein); A0A482WMV9 (Uncharacterized protein); A0A482WNX0 (DNA-directed RNA polymerase subunit); A0A482WPE2 (RPA43_OB domain-containing protein); A0A482WR13 (Uncharacterized protein); A0A482WUT5 (Uncharacterized protein); A0A482WVM1 (Uncharacterized protein); A0A482WVU1 (Uncharacterized protein); A0A482WXJ3 (B-block_TFIIIC domain-containing protein); A0A482WXT4 (B-block_TFIIIC domain-containing protein); A0A482WZW1 (SprT-like domain-containing protein); A0A482X207 (Uncharacterized protein); A0A482X3H0 (Uncharacterized protein); A0A482X4H9 (DNA-directed RNA polymerase subunit beta); A0A482X5P6 (Repressor of RNA polymerase III transcription MAF1); A0A482X8G4 (Uncharacterized protein); A0A482X9M0 (DNA-directed RNA polymerase subunit); A0A482X9Y5 (Uncharacterized protein); A0A482XA56 (Uncharacterized protein); A0A482XBH7 (DNA-directed RNA polymerase subunit beta); A0A482XCF1 (RNA_pol_L_2 domain-containing protein); A0A482XDB9 (Uncharacterized protein); A0A482XDW2 (HIT domain-containing protein); A0A482XEC1 (DNA-directed RNA polymerase subunit); A0A482XFZ8 (SANT domain-containing protein); A0A482XGA2 (Uncharacterized protein); A0A482XGD3 (HIT domain-containing protein); A0A482XJ39 (Uncharacterized protein); A0A482XLP4 (Uncharacterized protein); A0A482XMX5 (TFIIB-type domain-containing protein); A0A482XQP9 (Uncharacterized protein) -> RNA Polymerase III Transcription Initiation, and RNA Polymerase I Transcription Initiation
A0A482WET6 (Uncharacterized protein); A0A482WFL2 (Uncharacterized protein); A0A482WFV9 (RNA polymerase III subunit C3); A0A482WI84 (Uncharacterized protein); A0A482WIV8 (DNA-directed RNA polymerase subunit); A0A482WJ29 (Uncharacterized protein); A0A482WJY4 (DNA-directed RNA polymerase III subunit RPC6); A0A482WK73 (RPOLD domain-containing protein); A0A482WL55 (Uncharacterized protein); A0A482WMV9 (Uncharacterized protein); A0A482WNX0 (DNA-directed RNA polymerase subunit); A0A482WPE2 (RPA43_OB domain-containing protein); A0A482WUT5 (Uncharacterized protein); A0A482WVM1 (Uncharacterized protein); A0A482WVU1 (Uncharacterized protein); A0A482WXJ3 (B-block_TFIIIC domain-containing protein); A0A482WXT4 (B-block_TFIIIC domain-containing protein); A0A482X207 (Uncharacterized protein); A0A482X3H0 (Uncharacterized protein); A0A482X4H9 (DNA-directed RNA polymerase subunit beta); A0A482X5P6 (Repressor of RNA polymerase III transcription MAF1); A0A482X9M0 (DNA-directed RNA polymerase subunit); A0A482X9Y5 (Uncharacterized protein); A0A482XA56 (Uncharacterized protein); A0A482XBH7 (DNA-directed RNA polymerase subunit beta); A0A482XCF1 (RNA_pol_L_2 domain-containing protein); A0A482XDB9 (Uncharacterized protein); A0A482XEC1 (DNA-directed RNA polymerase subunit); A0A482XFZ8 (SANT domain-containing protein); A0A482XGA2 (Uncharacterized protein); A0A482XJ39 (Uncharacterized protein); A0A482XLP4 (Uncharacterized protein); A0A482XMX5 (TFIIB-type domain-containing protein); A0A482XQP9 (Uncharacterized protein) -> RNA Polymerase III Transcription Initiation, and Transcription by RNA polymerase I
A0A482WET6 (Uncharacterized protein); A0A482WFL2 (Uncharacterized protein); A0A482WFV9 (RNA polymerase III subunit C3); A0A482WI84 (Uncharacterized protein); A0A482WIV8 (DNA-directed RNA polymerase subunit); A0A482WJ29 (Uncharacterized protein); A0A482WJY4 (DNA-directed RNA polymerase III subunit RPC6); A0A482WK73 (RPOLD domain-containing protein); A0A482WMV9 (Uncharacterized protein); A0A482WNX0 (DNA-directed RNA polymerase subunit); A0A482WPE2 (RPA43_OB domain-containing protein); A0A482WVM1 (Uncharacterized protein); A0A482X207 (Uncharacterized protein); A0A482X3H0 (Uncharacterized protein); A0A482X4H9 (DNA-directed RNA polymerase subunit beta); A0A482X9M0 (DNA-directed RNA polymerase subunit); A0A482X9Y5 (Uncharacterized protein); A0A482XA56 (Uncharacterized protein); A0A482XBH7 (DNA-directed RNA polymerase subunit beta); A0A482XCF1 (RNA_pol_L_2 domain-containing protein); A0A482XDB9 (Uncharacterized protein); A0A482XEC1 (DNA-directed RNA polymerase subunit); A0A482XFZ8 (SANT domain-containing protein); A0A482XGA2 (Uncharacterized protein); A0A482XLP4 (Uncharacterized protein); A0A482XMX5 (TFIIB-type domain-containing protein); A0A482XQP9 (Uncharacterized protein) -> RNA polymerase III complex, and RNA Polymerase I Transcription Initiation
A0A482WFL2 (Uncharacterized protein); A0A482WFV9 (RNA polymerase III subunit C3); A0A482WJ29 (Uncharacterized protein); A0A482WJY4 (DNA-directed RNA polymerase III subunit RPC6); A0A482WK73 (RPOLD domain-containing protein); A0A482WMV9 (Uncharacterized protein); A0A482WNX0 (DNA-directed RNA polymerase subunit); A0A482X4H9 (DNA-directed RNA polymerase subunit beta); A0A482XDB9 (Uncharacterized protein); A0A482XEC1 (DNA-directed RNA polymerase subunit); A0A482XLP4 (Uncharacterized protein); A0A482XQP9 (Uncharacterized protein) -> RNA polymerase III complex
A0A482WFV9 (RNA polymerase III subunit C3); A0A482WK73 (RPOLD domain-containing protein); A0A482WNX0 (DNA-directed RNA polymerase subunit); A0A482X4H9 (DNA-directed RNA polymerase subunit beta); A0A482XEC1 (DNA-directed RNA polymerase subunit); A0A482XLP4 (Uncharacterized protein); A0A482XQP9 (Uncharacterized protein) -> RNA polymerase III complex
A0A482WET6 (Uncharacterized protein); A0A482WI84 (Uncharacterized protein); A0A482WIV8 (DNA-directed RNA polymerase subunit); A0A482WPE2 (RPA43_OB domain-containing protein); A0A482X207 (Uncharacterized protein); A0A482X3H0 (Uncharacterized protein); A0A482X9M0 (DNA-directed RNA polymerase subunit); A0A482XA56 (Uncharacterized protein); A0A482XBH7 (DNA-directed RNA polymerase subunit beta); A0A482XCF1 (RNA_pol_L_2 domain-containing protein); A0A482XGA2 (Uncharacterized protein) -> Transcription by RNA polymerase I
A0A482WIV8 (DNA-directed RNA polymerase subunit); A0A482X207 (Uncharacterized protein); A0A482X3H0 (Uncharacterized protein); A0A482X9M0 (DNA-directed RNA polymerase subunit); A0A482XBH7 (DNA-directed RNA polymerase subunit beta); A0A482XCF1 (RNA_pol_L_2 domain-containing protein) -> RNA polymerase I complex
A0A482WL55 (Uncharacterized protein); A0A482WUT5 (Uncharacterized protein); A0A482WVU1 (Uncharacterized protein); A0A482WXJ3 (B-block_TFIIIC domain-containing protein); A0A482WXT4 (B-block_TFIIIC domain-containing protein) -> Transcription factor TFIIIC complex
A0A482WR13 (Uncharacterized protein); A0A482WZW1 (SprT-like domain-containing protein); A0A482X8G4 (Uncharacterized protein); A0A482XDW2 (HIT domain-containing protein); A0A482XGD3 (HIT domain-containing protein) -> Histidine triad (HIT) protein, and SprT-like
